Organism: Lolium perenne
Source: MapMan bin assignment (PLAZA 5.0)

Genes assigned to this bin (1):
- V3.Lp_chr6_0G17144

MapMan bin: External stimuli response > light > red/far red light > substrate adaptor module of CUL4-DDB1 ubiquitin ligase complex > component COP1
Identifier: 26.1.1.3.1
Parent bin: External stimuli response > light > red/far red light > substrate adaptor module of CUL4-DDB1 ubiquitin ligase complex
